Pathway: Aminoacyl-tRNA biosynthesis - Acinetobacter baylyi
KEGG pathway aci00970
Organism: Acinetobacter baylyi (Prokaryotes > Bacteria > other Gammaproteobacteria > Acinetobacter)
Genes are placed on KEGG's reference pathway by orthology. The organism may not use every step.
Class: Genetic Information Processing > Translation

[Reactions]
* L-Tyrosine => L-Tyrosyl-tRNA(Tyr). ATP + L-Tyrosine + tRNA(Tyr) <=> AMP + Diphosphate + L-Tyrosyl-tRNA(Tyr) (R02918, EC 6.1.1.1). Catalysed by tyrosyl-tRNA synthetase: tyrS (ACIAD0013).
* L-Alanine => L-Alanyl-tRNA. ATP + L-Alanine + tRNA(Ala) <=> AMP + Diphosphate + L-Alanyl-tRNA (R03038, EC 6.1.1.7). Catalysed by alanyl-tRNA synthetase: alaS (ACIAD1253).
* L-Arginine => L-Arginyl-tRNA(Arg). ATP + L-Arginine + tRNA(Arg) <=> AMP + Diphosphate + L-Arginyl-tRNA(Arg) (R03646, EC 6.1.1.19). Catalysed by arginyl-tRNA synthetase: argS (ACIAD0164).
* L-Asparaginyl-tRNA(Asn) => L-Aspartyl-tRNA(Asn). L-Asparaginyl-tRNA(Asn) + L-Glutamate + Orthophosphate + ADP <=> L-Aspartyl-tRNA(Asn) + L-Glutamine + ATP + H2O (R04212, EC 6.3.5.6). Catalysed by aspartyl-tRNA(Asn)/glutamyl-tRNA(Gln) amidotransferase subunit A: gatA (ACIAD0823); aspartyl-tRNA(Asn)/glutamyl-tRNA(Gln) amidotransferase subunit B: gatB (ACIAD0822); aspartyl-tRNA(Asn)/glutamyl-tRNA(Gln) amidotransferase subunit C: gatC (ACIAD0824).
* L-Cysteine => L-Cysteinyl-tRNA(Cys). ATP + L-Cysteine + tRNA(Cys) <=> AMP + Diphosphate + L-Cysteinyl-tRNA(Cys) (R03650, EC 6.1.1.16). Catalysed by cysteinyl-tRNA synthetase: cysS (ACIAD1481).
* L-Glutamine => Glutaminyl-tRNA. ATP + L-Glutamine + tRNA(Gln) <=> AMP + Diphosphate + Glutaminyl-tRNA (R03652, EC 6.1.1.18). Catalysed by glutaminyl-tRNA synthetase: glnS (ACIAD1920).
* Glutaminyl-tRNA => L-Glutamyl-tRNA(Gln). Glutaminyl-tRNA + L-Glutamate + Orthophosphate + ADP <=> L-Glutamyl-tRNA(Gln) + L-Glutamine + ATP + H2O (R03905, EC 6.3.5.7). Catalysed by aspartyl-tRNA(Asn)/glutamyl-tRNA(Gln) amidotransferase subunit A: gatA; aspartyl-tRNA(Asn)/glutamyl-tRNA(Gln) amidotransferase subunit B: gatB; aspartyl-tRNA(Asn)/glutamyl-tRNA(Gln) amidotransferase subunit C: gatC.
* Glycine => Glycyl-tRNA(Gly). ATP + Glycine + tRNA(Gly) <=> AMP + Diphosphate + Glycyl-tRNA(Gly) (R03654, EC 6.1.1.14). Catalysed by glycyl-tRNA synthetase alpha chain: glyQ (ACIAD3268); glycyl-tRNA synthetase beta chain: glyS (ACIAD3269).
* L-Histidine => L-Histidyl-tRNA(His). ATP + L-Histidine + tRNA(His) <=> AMP + Diphosphate + L-Histidyl-tRNA(His) (R03655, EC 6.1.1.21). Catalysed by histidyl-tRNA synthetase: hisS (ACIAD0562).
* L-Isoleucine => L-Isoleucyl-tRNA(Ile). ATP + L-Isoleucine + tRNA(Ile) <=> AMP + Diphosphate + L-Isoleucyl-tRNA(Ile) (R03656, EC 6.1.1.5). Catalysed by isoleucyl-tRNA synthetase: ileS (ACIAD0022).
* L-Leucine => L-Leucyl-tRNA. ATP + L-Leucine + tRNA(Leu) <=> AMP + Diphosphate + L-Leucyl-tRNA (R03657, EC 6.1.1.4). Catalysed by leucyl-tRNA synthetase: leuS (ACIAD3106).
* L-Lysine => L-Lysyl-tRNA. ATP + L-Lysine + tRNA(Lys) <=> AMP + Diphosphate + L-Lysyl-tRNA (R03658, EC 6.1.1.6). Catalysed by lysyl-tRNA synthetase, class II: lysS (ACIAD1069).
* L-Methionine => L-Methionyl-tRNA. ATP + L-Methionine + tRNA(Met) <=> AMP + Diphosphate + L-Methionyl-tRNA (R03659, EC 6.1.1.10). Catalysed by methionyl-tRNA synthetase: metG (ACIAD0768).
* L-Methionyl-tRNA + 10-Formyltetrahydrofolate <=> Tetrahydrofolate + N-Formylmethionyl-tRNA (R03940, EC 2.1.2.9). Catalysed by methionyl-tRNA formyltransferase: fmt (ACIAD3637).
* L-Phenylalanine => L-Phenylalanyl-tRNA(Phe). ATP + L-Phenylalanine + tRNA(Phe) <=> AMP + Diphosphate + L-Phenylalanyl-tRNA(Phe) (R03660, EC 6.1.1.20). Catalysed by phenylalanyl-tRNA synthetase alpha chain: pheS (ACIAD3042); phenylalanyl-tRNA synthetase beta chain: pheT (ACIAD3041).
* L-Proline => L-Prolyl-tRNA(Pro). ATP + L-Proline + tRNA(Pro) <=> AMP + Diphosphate + L-Prolyl-tRNA(Pro) (R03661, EC 6.1.1.15). Catalysed by prolyl-tRNA synthetase: proS (ACIAD0782).
* L-Serine => L-Seryl-tRNA(Ser). ATP + L-Serine + tRNA(Ser) <=> AMP + Diphosphate + L-Seryl-tRNA(Ser) (R03662, EC 6.1.1.11). Catalysed by seryl-tRNA synthetase: serS (ACIAD2935).
* L-Threonine => L-Threonyl-tRNA(Thr). ATP + L-Threonine + tRNA(Thr) <=> AMP + Diphosphate + L-Threonyl-tRNA(Thr) (R03663, EC 6.1.1.3). Catalysed by threonyl-tRNA synthetase: thrS (ACIAD3055).
* L-Tryptophan => L-Tryptophanyl-tRNA(Trp). ATP + L-Tryptophan + tRNA(Trp) <=> AMP + Diphosphate + L-Tryptophanyl-tRNA(Trp) (R03664, EC 6.1.1.2). Catalysed by tryptophanyl-tRNA synthetase: trpS (ACIAD2871).
* L-Valine => L-Valyl-tRNA(Val). ATP + L-Valine + tRNA(Val) <=> AMP + Diphosphate + L-Valyl-tRNA(Val) (R03665, EC 6.1.1.9). Catalysed by valyl-tRNA synthetase: valS (ACIAD2950).
* L-Aspartate => L-Aspartyl-tRNA(Asp). tRNA(Asp) + L-Aspartate + ATP <=> L-Aspartyl-tRNA(Asp) + Diphosphate + AMP (R05577, EC 6.1.1.12). Catalysed by aspartyl-tRNA synthetase: aspS (ACIAD0609).
* L-Glutamate => L-Glutamyl-tRNA(Glu). tRNA(Glu) + L-Glutamate + ATP <=> L-Glutamyl-tRNA(Glu) + Diphosphate + AMP (R05578, EC 6.1.1.17). Catalysed by glutamyl-tRNA synthetase: gltX (ACIAD3371).
* L-Serine => L-Seryl-tRNA(Sec). ATP + L-Serine + tRNA(Sec) <=> AMP + Diphosphate + L-Seryl-tRNA(Sec) (R08218, EC 6.1.1.11). Catalysed by seryl-tRNA synthetase: serS.

[Other genes on the map]
* ACIADtRNAAsp_28: tRNA-Asp [K14221]
* ACIADtRNAIle_62: tRNA-Ile [K14227]
* ACIADtRNALys_16: tRNA-Lys [K14229]
* ACIADtRNAMet_53: tRNA-Met [K14230]
* ACIADtRNAPhe_72: tRNA-Phe [K14231]
* ACIADtRNATrp_11: tRNA-Trp [K14235]
* ACIADtRNATrp_36: tRNA-Trp [K14235]
* ACIADtRNATyr_8: tRNA-Tyr [K14236]
